Citrate cycle (TCA cycle) - Bartonella kosoy
KEGG pathway bky00020
Organism: Bartonella kosoy (Prokaryotes > Bacteria > Alphaproteobacteria > Bartonella)
Projected from a reference pathway through KEGG orthologs, so not all of it need apply to this organism.
Class: Metabolism > Carbohydrate metabolism

The citrate cycle (TCA cycle, Krebs cycle) is an important aerobic pathway for the final steps of the oxidation of carbohydrates and fatty acids. The cycle starts with acetyl-CoA, the activated form of acetate, derived from glycolysis and pyruvate oxidation for carbohydrates and from beta oxidation of fatty acids. The two-carbon acetyl group in acetyl-CoA is transferred to the four-carbon compound of oxaloacetate to form the six-carbon compound of citrate. In a series of reactions two carbons in citrate are oxidized to CO2 and the reaction pathway supplies NADH for use in the oxidative phosphorylation and other metabolic processes. The pathway also supplies important precursor metabolites including 2-oxoglutarate. At the end of the cycle the remaining four-carbon part is transformed back to oxaloacetate. According to the genome sequence data, many organisms seem to lack genes for the full cycle, but contain genes for specific segments.

[Citrate cycle (TCA cycle, Krebs cycle) (module M00009, complete in this genome)]
1. Acetyl-CoA + Oxaloacetate <=> Citrate. Citrate + CoA <=> Acetyl-CoA + H2O + Oxaloacetate (R00351, EC 2.3.3.1). Catalysed by citrate synthase: gltA (D1093_06120).
2. Citrate <=> Isocitrate. Citrate <=> cis-Aconitate + H2O (R01325, EC 4.2.1.3). Catalysed by aconitate hydratase: acnA (D1093_01895). Then: Isocitrate <=> cis-Aconitate + H2O (R01900, EC 4.2.1.3). Catalysed by aconitate hydratase: acnA. Alternatively: Citrate <=> Isocitrate (R01324, EC 4.2.1.3). Catalysed by aconitate hydratase: acnA.
3. Isocitrate => 2-Oxoglutarate. Isocitrate + NADP+ <=> Oxalosuccinate + NADPH + H+ (R01899, EC 1.1.1.42). Catalysed by isocitrate dehydrogenase: D1093_03960. Then: Oxalosuccinate <=> 2-Oxoglutarate + CO2 (R00268, EC 1.1.1.42). Catalysed by isocitrate dehydrogenase: D1093_03960. Alternatively: Isocitrate + NADP+ <=> 2-Oxoglutarate + CO2 + NADPH + H+ (R00267, EC 1.1.1.42). Catalysed by isocitrate dehydrogenase: D1093_03960.
4. 2-Oxoglutarate + Enzyme N6-(lipoyl)lysine => [Dihydrolipoyllysine-residue succinyltransferase] S-succinyldihydrolipoyllysine. 2-Oxoglutarate + Thiamin diphosphate <=> 3-Carboxy-1-hydroxypropyl-ThPP + CO2 (R00621, EC 1.2.4.2). Catalysed by 2-oxoglutarate dehydrogenase E1 component: D1093_01265. Then: 3-Carboxy-1-hydroxypropyl-ThPP + Enzyme N6-(lipoyl)lysine <=> [Dihydrolipoyllysine-residue succinyltransferase] S-succinyldihydrolipoyllysine + Thiamin diphosphate (R03316, EC 1.2.4.2). Catalysed by 2-oxoglutarate dehydrogenase E1 component: D1093_01265. Alternatively: 2-Oxoglutarate + Enzyme N6-(lipoyl)lysine <=> [Dihydrolipoyllysine-residue succinyltransferase] S-succinyldihydrolipoyllysine + CO2 (R01700, EC 1.2.4.2). Catalysed by 2-oxoglutarate dehydrogenase E1 component: D1093_01265.
5. [Dihydrolipoyllysine-residue succinyltransferase] S-succinyldihydrolipoyllysine <=> Succinyl-CoA + Enzyme N6-(dihydrolipoyl)lysine. Succinyl-CoA + Enzyme N6-(dihydrolipoyl)lysine <=> CoA + [Dihydrolipoyllysine-residue succinyltransferase] S-succinyldihydrolipoyllysine (R02570, EC 2.3.1.61). Catalysed by 2-oxoglutarate dehydrogenase E2 component (dihydrolipoamide succinyltransferase): odhB (D1093_01260).
6. Enzyme N6-(dihydrolipoyl)lysine <=> Enzyme N6-(lipoyl)lysine. Enzyme N6-(dihydrolipoyl)lysine + NAD+ <=> Enzyme N6-(lipoyl)lysine + NADH + H+ (R07618, EC 1.8.1.4). Catalysed by dihydrolipoyl dehydrogenase: D1093_01255, lpdA (D1093_05815).
7. Succinyl-CoA <=> Succinate. ATP + Succinate + CoA <=> ADP + Orthophosphate + Succinyl-CoA (R00405, EC 6.2.1.5). Catalysed by succinyl-CoA synthetase alpha subunit: sucD (D1093_01270); succinyl-CoA synthetase beta subunit: sucC (D1093_01275).
8. Succinate <=> Fumarate. Quinone + Succinate <=> Hydroquinone + Fumarate (R02164, EC 1.3.5.1). Catalysed by succinate dehydrogenase flavoprotein subunit: D1093_00890; succinate dehydrogenase iron-sulfur subunit: D1093_00885; succinate dehydrogenase cytochrome b subunit: sdhC (D1093_00900); succinate dehydrogenase membrane anchor subunit: sdhD (D1093_00895).
9. Fumarate <=> (S)-Malate. (S)-Malate <=> Fumarate + H2O (R01082, EC 4.2.1.2). Catalysed by fumarate hydratase, class II: fumC (D1093_00040).
10. (S)-Malate <=> Oxaloacetate. (S)-Malate + NAD+ <=> Oxaloacetate + NADH + H+ (R00342, EC 1.1.1.37). Catalysed by malate dehydrogenase: mdh (D1093_01280).

[Pyruvate oxidation, pyruvate => acetyl-CoA (module M00307, complete in this genome)]
1. Pyruvate + Thiamin diphosphate => 2-(alpha-Hydroxyethyl)thiamine diphosphate. Pyruvate + Thiamin diphosphate <=> 2-(alpha-Hydroxyethyl)thiamine diphosphate + CO2 (R00014, EC 1.2.4.1). Catalysed by pyruvate dehydrogenase E1 component subunit alpha: pdhA (D1093_05800); pyruvate dehydrogenase E1 component subunit beta: D1093_05805.
2. 2-(alpha-Hydroxyethyl)thiamine diphosphate + Enzyme N6-(lipoyl)lysine <=> [Dihydrolipoyllysine-residue acetyltransferase] S-acetyldihydrolipoyllysine + Thiamin diphosphate (R03270, EC 1.2.4.1). Catalysed by pyruvate dehydrogenase E1 component subunit alpha: pdhA; pyruvate dehydrogenase E1 component subunit beta: D1093_05805.
3. [Dihydrolipoyllysine-residue acetyltransferase] S-acetyldihydrolipoyllysine <=> Acetyl-CoA + Enzyme N6-(dihydrolipoyl)lysine. Acetyl-CoA + Enzyme N6-(dihydrolipoyl)lysine <=> CoA + [Dihydrolipoyllysine-residue acetyltransferase] S-acetyldihydrolipoyllysine (R02569, EC 2.3.1.12). Catalysed by pyruvate dehydrogenase E2 component (dihydrolipoyllysine-residue acetyltransferase): D1093_05810.
Alternative to steps 1-3: Pyruvate => Acetyl-CoA. Pyruvate + CoA + NAD+ <=> Acetyl-CoA + CO2 + NADH + H+ (R00209, EC 1.2.1.104). Catalysed by pyruvate dehydrogenase E1 component subunit alpha: pdhA; pyruvate dehydrogenase E1 component subunit beta: D1093_05805; dihydrolipoyl dehydrogenase: D1093_01255, lpdA; pyruvate dehydrogenase E2 component (dihydrolipoyllysine-residue acetyltransferase): D1093_05810.
4. Enzyme N6-(dihydrolipoyl)lysine <=> Enzyme N6-(lipoyl)lysine. Reaction R07618 (D1093_01255, lpdA), as in step 6 of module M00009.

[Compounds on the reference map, across all species]
Pyruvate; Acetyl-CoA; 2-Oxoglutarate; Oxaloacetate; Succinate; Thiamin diphosphate; Phosphoenolpyruvate; Succinyl-CoA; Fumarate; (S)-Malate; Citrate; Isocitrate; cis-Aconitate; 2-(alpha-Hydroxyethyl)thiamine diphosphate; Oxalosuccinate; 3-Carboxy-1-hydroxypropyl-ThPP; Enzyme N6-(lipoyl)lysine; Enzyme N6-(dihydrolipoyl)lysine; [Dihydrolipoyllysine-residue succinyltransferase] S-succinyldihydrolipoyllysine; [Dihydrolipoyllysine-residue acetyltransferase] S-acetyldihydrolipoyllysine

[Modules complete in this genome]
Citrate cycle, first carbon oxidation, oxaloacetate => 2-oxoglutarate (M00010)
Citrate cycle, second carbon oxidation, 2-oxoglutarate => oxaloacetate (M00011)
Citrate cycle (TCA cycle, Krebs cycle) (M00009)
Pyruvate oxidation, pyruvate => acetyl-CoA (M00307)

[Related pathways]
Glycolysis / Gluconeogenesis; Fatty acid biosynthesis; Fatty acid degradation; Oxidative phosphorylation; Arginine biosynthesis; Alanine, aspartate and glutamate metabolism; Valine, leucine and isoleucine degradation; Tyrosine metabolism; D-Amino acid metabolism; Glyoxylate and dicarboxylate metabolism
